A KEGG organism pathway
Organism: Myotis brandtii (Brandt's bat) (Eukaryotes > Animals > Mammals > Chiroptera)
Projected from a reference pathway through KEGG orthologs, so not all of it need apply to this organism.

[Interactions and regulation (reference wiring, genes placed by orthology)]
* PAN2 binds PAN3.
* PABPC5 group (PABPC5, PABPC4L, PABPC4, PABPC1, PABPC1L, 102243430 [PABPC], 102247709 [PABPC]) binds BTG4 group (BTG4, BTG1, BTG2, BTG3, TOB2, TOB1).
* PABPC5 group activates PAN3 by binding.
* PABPC5 group activates CNOT8/CNOT7.

[Genes]
* PFKM (102253839): phosphofructokinase, muscle [K00850; EC 2.7.1.11]
* PFKP (102259510): phosphofructokinase, platelet [K00850; EC 2.7.1.11]
* PFKL (102260571): phosphofructokinase, liver type [K00850; EC 2.7.1.11]
* PNPT1 (102238659): polyribonucleotide nucleotidyltransferase 1 [K00962; EC 2.7.7.8]
* PARN (102243649): poly(A)-specific ribonuclease [K01148; EC 3.1.13.4]
* PNLDC1 (102262108): PARN like, ribonuclease domain containing 1 [K01148; EC 3.1.13.4]
* ENO3 (102240806): enolase 3 [K01689; EC 4.2.1.11]
* ENO2 (102258349): enolase 2 [K01689; EC 4.2.1.11]
* ENO1 (102263948): enolase 1 [K01689; EC 4.2.1.11]
* 102264180: alpha-enolase-like [K01689; EC 4.2.1.11]
* TENT4A (102242396): poly(A) RNA polymerase D7, non-canonical [K03514; EC 2.7.7.19]
* TENT4B (102247320): poly(A) RNA polymerase D5, non-canonical [K03514; EC 2.7.7.19]
* EXOSC9 (102252284): exosome component 9 [K03678]
* EXOSC2 (102255775): exosome component 2 [K03679]
* EXOSC3 (102254667): exosome component 3 [K03681]
* HSPA9 (102259869): heat shock protein family A (Hsp70) member 9 [K04043]
* HSPD1 (102253603): heat shock protein family D (Hsp60) member 1 [K04077; EC 5.6.1.7]
* 102255440: 60 kDa heat shock protein, mitochondrial-like [K04077; EC 5.6.1.7]
* EXOSC1 (102249716): exosome component 1 [K07573]
* CNOT4 (102249882): CCR4-NOT transcription complex subunit 4 [K10643; EC 2.3.2.27]
* EXOSC4 (106725898): exosome component 4 [K11600]
* PAN2 (102239430): PAN2 poly(A) specific ribonuclease subunit [K12571; EC 3.1.13.4]
* PAN3 (102260545): PAN3 poly(A) specific ribonuclease subunit [K12572]
* CNOT3 (102258386): CCR4-NOT transcription complex subunit 3 [K12580]
* CNOT8 (102245135): CCR4-NOT transcription complex subunit 8 [K12581]
* CNOT7 (102249611): CCR4-NOT transcription complex subunit 7 [K12581]
* DCPS (102251721): decapping enzyme, scavenger [K12584; EC 3.6.1.59]
* DIS3 (102252677): DIS3 homolog, exosome endoribonuclease and 3'-5' exoribonuclease [K12585; EC 3.1.13.-]
* EXOSC8 (102241781): exosome complex component RRP43 [K12586]
* 102245044: exosome complex component RRP43 [K12586]
* EXOSC7 (102249499): exosome component 7 [K12589]
* EXOSC5 (102240837): exosome component 5 [K12590]
* EXOSC10 (102240459): exosome component 10 [K12591; EC 3.1.13.-]
* 102241527: nuclear nucleic acid-binding protein C1D [K12592]
* 102243481: nuclear nucleic acid-binding protein C1D [K12592]
* C1D (102246314): C1D nuclear receptor corepressor [K12592]
* MPHOSPH6 (102260285): M-phase phosphoprotein 6 [K12593]
* ZCCHC7 (102256470): zinc finger CCHC-type containing 7 [K12597]
* MTREX (102252808): Ski2 like RNA helicase 2 [K12598; EC 5.6.2.6]
* SKIC2 (102262440): Ski2 like RNA helicase [K12599; EC 5.6.2.6]
* SKIC3 (102257417): tetratricopeptide repeat domain 37 [K12600]
* SKIC8 (102242777): WD repeat domain 61 [K12602]
* CNOT6 (102261756): CCR4-NOT transcription complex subunit 6 [K12603; EC 3.1.13.4]
* CNOT6L (102263967): CCR4-NOT transcription complex subunit 6 like [K12603; EC 3.1.13.4]
* CNOT1 (102260427): CCR4-NOT transcription complex subunit 1 [K12604]
* CNOT2 (102253879): CCR4-NOT transcription complex subunit 2 [K12605]
* CNOT9 (102252176): CCR4-NOT transcription complex subunit 9 [K12606]
* CNOT10 (102262002): CCR4-NOT transcription complex subunit 10 [K12607]
* DCP1A (102260995): decapping mRNA 1A [K12610; EC 3.-.-.-]
* DCP1B (102253988): decapping mRNA 1B [K12611; EC 3.-.-.-]
* DCP2 (102255386): decapping mRNA 2 [K12613; EC 3.6.1.62]
* DDX6 (102261407): DEAD-box helicase 6 [K12614; EC 5.6.2.7]
* EDC3 (102262663): enhancer of mRNA decapping 3 [K12615]
* EDC4 (102260346): enhancer of mRNA decapping 4 [K12616]
* PATL1 (102240984): PAT1 homolog 1, processing body mRNA decay factor [K12617]
* XRN1 (102249234): 5'-3' exoribonuclease 1 [K12618; EC 3.1.13.-]
* XRN2 (102263305): 5'-3' exoribonuclease 2 [K12619; EC 3.1.13.-]
* LSM2 (102255949): LSM2 homolog, U6 small nuclear RNA and mRNA degradation associated [K12621]
* LSM3 (102246960): LSM3 homolog, U6 small nuclear RNA and mRNA degradation associated [K12622]
* 102261004: U6 snRNA-associated Sm-like protein LSm4 [K12623]
* LSM4 (102262722): LSM4 homolog, U6 small nuclear RNA and mRNA degradation associated [K12623]
* LSM5 (102258795): LSM5 homolog, U6 small nuclear RNA and mRNA degradation associated [K12624]
* LSM6 (102238756): LSM6 homolog, U6 small nuclear RNA and mRNA degradation associated [K12625]
* 102257586: U6 snRNA-associated Sm-like protein LSm6 [K12625]
* LSM7 (102250366): LSM7 homolog, U6 small nuclear RNA and mRNA degradation associated [K12626]
* 102254425: U6 snRNA-associated Sm-like protein LSm7 [K12626]
* LSM8 (102258246): LSM8 homolog, U6 small nuclear RNA associated [K12627]
* PABPC5 (102242822): poly(A) binding protein cytoplasmic 5 [K13126]
* 102243430: polyadenylate-binding protein 1-like 2 [K13126]
* 102247709: polyadenylate-binding protein 1 [K13126]
* PABPC4L (102251163): poly(A) binding protein cytoplasmic 4 like [K13126]
* PABPC4 (102251716): poly(A) binding protein cytoplasmic 4 [K13126]
* PABPC1 (102254736): poly(A) binding protein cytoplasmic 1 [K13126]
* PABPC1L (102261382): poly(A) binding protein cytoplasmic 1 like [K13126]
* DHX36 (102257831): DEAH-box helicase 36 [K14442; EC 5.6.2.6]
* BTG4 (102238930): BTG anti-proliferation factor 4 [K14443]
* BTG1 (102245347): BTG anti-proliferation factor 1 [K14443]
* BTG2 (102246373): BTG anti-proliferation factor 2 [K14443]
* BTG3 (102248369): BTG anti-proliferation factor 3 [K14443]
* TOB2 (102259223): transducer of ERBB2, 2 [K14443]
* TOB1 (102263921): transducer of ERBB2, 1 [K14443]
* NUDT16 (102252289): nudix hydrolase 16 [K16855; EC 3.6.1.62, 3.6.1.64]
* DIS3L (102256967): DIS3 like exosome 3'-5' exoribonuclease [K18681; EC 3.1.13.-]

Name of this pathway: RNA degradation - Myotis brandtii (Brandt's bat)
KEGG pathway myb03018
Class: Genetic Information Processing > Folding, sorting and degradation
